Ubiquitin Complex

Organism: Rattus norvegicus

Subunits:
Polyubiquitin-B (Ubb, UniProt P0CG51). Ubiquitin: Exists either covalently attached to another protein, or free (unanchored). When covalently bound, it is conjugated to target proteins via an isopeptide bond either as a monomer (monoubiquitin), a polymer linked via different Lys residues of the ubiquitin (polyubiquitin chains) or a linear polymer linked via the initiator Met of the ubiquitin (linear polyubiquitin chains). Polyubiquitin chains, when attached to a target protein, have different functions depending on the Lys residue of the ubiquitin that is linked: Lys-6-linked may be involved in DNA repair; Lys-11-linked is involved in ERAD (endoplasmic reticulum-associated degradation) and in cell-cycle regulation; Lys-29-linked is involved in lysosomal degradation; Lys-33-linked is involved in kinase modification; Lys-48-linked is involved in protein degradation via the proteasome; Lys-63-linked is involved in endocytosis, DNA-damage responses as well as in signaling processes leading to activation of the transcription factor NF-kappa-B. Linear polymer chains formed via attachment by the initiator Met lead to cell signaling. Ubiquitin is usually conjugated to Lys residues of target proteins, however, in rare cases, conjugation to Cys or Ser residues has been observed. When polyubiquitin is free (unanchored-polyubiquitin), it also has distinct roles, such as in activation of protein kinases, and in signaling.
Ubiquitin D (Ubd, UniProt Q6MFX3). Ubiquitin-like protein modifier which can be covalently attached to target protein and subsequently leads to their degradation by the 26S proteasome, in a NUB1-dependent manner. Probably functions as a survival factor. Promotes the expression of the proteasome subunit beta type-9 (PSMB9/LMP2). Regulates TNF-alpha-induced and LPS-mediated activation of the central mediator of innate immunity NF-kappa-B by promoting TNF-alpha-mediated proteasomal degradation of ubiquitinated-I-kappa-B-alpha. Required for TNF-alpha-induced p65 nuclear translocation in renal tubular epithelial cells (RTECs). May be involved in dendritic cell (DC) maturation, the process by which immature dendritic cells differentiate into fully competent antigen-presenting cells that initiate T-cell responses. Mediates mitotic non-disjunction and chromosome instability, in long-term in vitro culture and cancers, by abbreviating mitotic phase and impairing the kinetochore localization of MAD2L1 during the prometaphase stage of the cell cycle. May be involved in the formation of aggresomes when proteasome is saturated or impaired. Mediates apoptosis in a caspase-dependent manner, especially in renal epithelium and tubular cells during renal diseases (By similarity).
Polyubiquitin-C (Ubc, UniProt Q3ZBA1). Ubiquitin: Exists either covalently attached to another protein, or free (unanchored). When covalently bound, it is conjugated to target proteins via an isopeptide bond either as a monomer (monoubiquitin), a polymer linked via different Lys residues of the ubiquitin (polyubiquitin chains) or a linear polymer linked via the initiator Met of the ubiquitin (linear polyubiquitin chains). Polyubiquitin chains, when attached to a target protein, have different functions depending on the Lys residue of the ubiquitin that is linked: Lys-6-linked may be involved in DNA repair; Lys-11-linked is involved in ERAD (endoplasmic reticulum-associated degradation) and in cell-cycle regulation; Lys-29-linked is involved in lysosomal degradation; Lys-33-linked is involved in kinase modification; Lys-48-linked is involved in protein degradation via the proteasome; Lys-63-linked is involved in endocytosis, DNA-damage responses as well as in signaling processes leading to activation of the transcription factor NF-kappa-B. Linear polymer chains formed via attachment by the initiator Met lead to cell signaling. Ubiquitin is usually conjugated to Lys residues of target proteins, however, in rare cases, conjugation to Cys or Ser residues has been observed. When polyubiquitin is free (unanchored-polyubiquitin), it also has distinct roles, such as in activation of protein kinases, and in signaling (By similarity).

Reactions it takes part in:
[Ubiquitin-like modifier-activating enzyme 1 (E1):Ubiquitin Complex] => Ubiquitin-like modifier-activating enzyme 1 (E1)
[Ubiquitin Complex:Ubiquitin-conjugating enzyme E2 E1] => Ubiquitin-conjugating enzyme E2 E1
[Ubiquitin Complex:Ubiquitin-conjugating enzyme E2 E1] => [Protein Substrates:Ubiquitin Complex]
[Protein Substrates:Ubiquitin Complex] => [Protein Substrates:Ubiquitin Complex]
[Protein Substrates:Ubiquitin Complex] + 26S proteasome => [26S proteasome:Ubiquitin Complex:Protein Substrates]
[26S proteasome:Ubiquitin Complex:Protein Substrates] => Ubiquitin Complex; catalysed by Deubiquitinating enzyme 1
[26S proteasome:Ubiquitin Complex:Protein Substrates] => Peptide

Regulation:
Ubiquitin-like modifier-activating enzyme 1 with ATP activates (+) Ubiquitin Complex
Ubiquitin Complex activates (+) [Ubiquitin-like modifier-activating enzyme 1 (E1):Ubiquitin Complex]
Ubiquitin-conjugating enzyme E2 E1 activates (+) [Ubiquitin-like modifier-activating enzyme 1 (E1):Ubiquitin Complex]
[Ubiquitin-like modifier-activating enzyme 1 (E1):Ubiquitin Complex] activates (+) [Ubiquitin Complex:Ubiquitin-conjugating enzyme E2 E1]
E3 ubiquitin-protein ligase CHIP (E3) activates (+) [Ubiquitin Complex:Ubiquitin-conjugating enzyme E2 E1]
Protein Substrates activates (+) [Ubiquitin Complex:Ubiquitin-conjugating enzyme E2 E1]